Tetrahydrofolate biosynthesis in Aeromonas sobria

Class: Cofactor biosynthesis. Proteins placed by automatic annotation (unreviewed entries).

Sub-pathway: 2-amino-4-hydroxy-6-hydroxymethyl-7,8-dihydropteridine diphosphate from 7,8-dihydroneopterin triphosphate
Step 3 of 4: dihydroneopterin aldolase (EC 4.1.2.25); 7,8-dihydroneopterin epimerase (EC 5.1.99.8). Genes: folB (CJP16_19460, A0A2N3IP90)
  7,8-dihydroneopterin = 6-hydroxymethyl-7,8-dihydropterin + glycolaldehyde [RHEA:10540]
  7,8-dihydroneopterin = 7,8-dihydromonapterin [RHEA:45328]

Sub-pathway: 7,8-dihydrofolate from 2-amino-4-hydroxy-6-hydroxymethyl-7,8-dihydropteridine diphosphate and 4-aminobenzoate
Step 1 of 2: dihydropteroate synthase (EC 2.5.1.15). Genes: folP (CJP16_17485, A0A2N3IS02)
  (7,8-dihydropterin-6-yl)methyl diphosphate + 4-aminobenzoate = 7,8-dihydropteroate + diphosphate [RHEA:19949]
Step 2 of 2: tetrahydrofolate synthase (EC 6.3.2.17); dihydrofolate synthase (EC 6.3.2.12). Genes: CJP16_13040 (A0A2N3IW86)
  (6S)-5,6,7,8-tetrahydrofolyl-(gamma-L-Glu)(n) + L-glutamate + ATP = (6S)-5,6,7,8-tetrahydrofolyl-(gamma-L-Glu)(n+1) + ADP + phosphate + H(+) [RHEA:10580]
  7,8-dihydropteroate + L-glutamate + ATP = 7,8-dihydrofolate + ADP + phosphate + H(+) [RHEA:23584]
  10-formyltetrahydrofolyl-(gamma-L-Glu)(n) + L-glutamate + ATP = 10-formyltetrahydrofolyl-(gamma-L-Glu)(n+1) + ADP + phosphate + H(+) [RHEA:51904]
  (6R)-5,10-methylenetetrahydrofolyl-(gamma-L-Glu)(n) + L-glutamate + ATP = (6R)-5,10-methylenetetrahydrofolyl-(gamma-L-Glu)(n+1) + ADP + phosphate + H(+) [RHEA:51912]

Sub-pathway: 5,6,7,8-tetrahydrofolate from 7,8-dihydrofolate
Step 1 of 1: dihydrofolate reductase (EC 1.5.1.3). Genes: CJP16_16835 (A0A2N3ISI6)
  (6S)-5,6,7,8-tetrahydrofolate + NADP(+) = 7,8-dihydrofolate + NADPH + H(+) [RHEA:15009]

Not placed at a step:
Other members. Genes: folK (CJP16_19465, A0A2N3IPS4), folK (CJP16_18235, A0A2N3IQF2), CJP16_01745 (A0A2N3J8Q5)
